Gut microbiome atlas model msp_1016: Pentose and glucuronate interconversions
Organism: unclassified Oscillospiraceae (metagenomic species pangenome msp_1016)
3 reactions.
The model file names no subsystems; reactions are grouped by the subsystem or pathway that their identifiers have in BiGG, VMH, KEGG or MetaCyc, so a group may be only a fragment of its pathway.

reaction | equation | compartment | EC | gene rule | PMID
rxn01114: ATP:D-ribulose 5-phosphotransferase | ATP + D-Ribulose -> ADP + D-Ribulose5-phosphate | cytosol | 2.7.1.16, 2.7.1.47 | - | -
rxn01199: ATP:D-xylulose 5-phosphotransferase | ATP + D-Lyxulose -> ADP + D-Xylulose5-phosphate | cytosol | 2.7.1.17 | - | -
rxn01763: ATP:L-ribulose 5-phosphotransferase | ATP + L-Ribulose -> ADP + L-ribulose-5-phosphate | cytosol | 2.7.1.16 | - | -